Pentose phosphate pathway in Pandoraea anapnoica

Class: Carbohydrate degradation. Proteins placed by automatic annotation (unreviewed entries).

Sub-pathway: D-ribose 5-phosphate from D-ribulose 5-phosphate (non-oxidative stage)
Step 1 of 1: ribose-5-phosphate isomerase (EC 5.3.1.6). Genes: rpiA (PAN31117_03799, A0A5E5AD14)
  aldehydo-D-ribose 5-phosphate = D-ribulose 5-phosphate [RHEA:14657]

Sub-pathway: D-glyceraldehyde 3-phosphate and beta-D-fructose 6-phosphate from D-ribose 5-phosphate and D-xylulose 5-phosphate (non-oxidative stage)
Step 2 of 3: transaldolase (EC 2.2.1.2). Genes: tal (PAN31117_01854, A0A5E4ZYT7), tal (PAN31117_03798, A0A5E5AF24)
  D-sedoheptulose 7-phosphate + D-glyceraldehyde 3-phosphate = D-erythrose 4-phosphate + beta-D-fructose 6-phosphate [RHEA:17053]

Sub-pathway: D-ribulose 5-phosphate from D-glucose 6-phosphate (oxidative stage)
Step 1 of 3: glucose-6-phosphate dehydrogenase (NADP(+)) (EC 1.1.1.49); glucose-6-phosphate dehydrogenase [NAD(P)(+)] (EC 1.1.1.363). Genes: zwf (PAN31117_02901, A0A5E5A6S9)
  D-glucose 6-phosphate + NADP(+) = 6-phospho-D-glucono-1,5-lactone + NADPH + H(+) [RHEA:15841]
Step 2 of 3: 6-phosphogluconolactonase (EC 3.1.1.31). Genes: pgl (PAN31117_02900, A0A5E5A6Y6)
  6-phospho-D-glucono-1,5-lactone + H2O = 6-phospho-D-gluconate + H(+) [RHEA:12556]

Not placed at a step:
Other members. Genes: gnd (PAN31117_01851, A0A5E4ZVP9)
